# Protein biosynthesis > ribosome biogenesis > small ribosomal subunit (SSU) > SSU processome > pre-40S ribosomal subunit nuclear assembly > assembly factor (ENP1)

Organism: Setaria viridis
Source: MapMan bin assignment (PLAZA 5.0)

Genes assigned to this bin (1):
- LOC117850388 (bystin)

Identifier: 17.1.3.2.1.5
Parent bin: Protein biosynthesis > ribosome biogenesis > small ribosomal subunit (SSU) > SSU processome > pre-40S ribosomal subunit nuclear assembly
